panAsp_v1 (panAsp-GEM): Butanoate metabolism
Organism: Aspergillus oryzae
5 reactions and 5 genes.

- CO2 + (S)-2-Acetolactate <=> 2 pyruvate in the cytoplasm. pyruvate:pyruvate acetaldehydetransferase (decarboxylating); (EC 2.2.1.6), encoded by cluster_6221. Added from OtherAsp via addRxnsAndMets()
- L-glutamate <=> CO2 + 4-Aminobutanoate in the cytoplasm. L-glutamate 1-carboxy-lyase (4-aminobutanoate-forming) (EC 4.1.1.15), encoded by cluster_2748. Added from OtherAsp via addRxnsAndMets()
- (S)-3-hydroxy-3-methylglutaryl-CoA <=> acetyl-CoA + acetoacetate in the cytoplasm. (S)-3-hydroxy-3-methylglutaryl-CoA acetoacetate-lyase (acetyl-CoA-forming) (EC 4.1.3.4), encoded by cluster_6433. Added from OtherAsp via addRxnsAndMets()
- FAD + butyryl-CoA <=> trans-but-2-enoyl-CoA + FADH2 in the peroxisome. butanoyl-CoA:electron-transfer flavoprotein 2,3-oxidoreductase (EC 1.3.3.6, 1.3.8.1, 1.3.8.7, 1.3.99.-), encoded by cluster_9478. Added from OtherAsp via addRxnsAndMets()
- ATP + coenzyme A + acetoacetate <=> diphosphate + acetoacetyl-CoA + AMP in the peroxisome. Acetoacetate:CoA ligase (AMP-forming) (EC 6.2.1.16), encoded by cluster_10370. Added from OtherAsp via addRxnsAndMets()